L-phenylalanine biosynthesis in Microbacterium foliorum

Class: Amino-acid biosynthesis. Proteins placed by automatic annotation (unreviewed entries).

Sub-pathway: phenylpyruvate from prephenate
Step 1 of 1: prephenate dehydratase (EC 4.2.1.51). Genes: pheA_2 (RN50_01264, A0A0F0KQE0)
  prephenate + H(+) = 3-phenylpyruvate + CO2 + H2O [RHEA:21648]
